A KEGG organism pathway
Organism: Granulibacter bethesdensis NIH3.1 (Prokaryotes > Bacteria > Alphaproteobacteria > Granulibacter)
Projected from a reference pathway through KEGG orthologs, so not all of it need apply to this organism.

## Reaction sequence 1
1. Phosphoenolpyruvate + CO2 => Oxaloacetate. Orthophosphate + Oxaloacetate <=> H2O + Phosphoenolpyruvate + CO2 (R00345, EC 4.1.1.31). Catalysed by phosphoenolpyruvate carboxylase: GbCGDNIH3_0054, GbCGDNIH3_1334.
2. Oxaloacetate => (S)-Malate. (S)-Malate + NAD+ <=> Oxaloacetate + NADH + H+ (R00342, EC 1.1.1.37). Catalysed by malate dehydrogenase: GbCGDNIH3_2071.

## Reaction sequence 2 (genes listed for only part of it)
1. CO2 + D-Ribulose 1,5-bisphosphate => 3-Phospho-D-glycerate. Reaction R00024. No gene is listed for this step.
2. 3-Phospho-D-glycerate => 3-Phospho-D-glyceroyl phosphate. ATP + 3-Phospho-D-glycerate <=> ADP + 3-Phospho-D-glyceroyl phosphate (R01512, EC 2.7.2.3). Catalysed by phosphoglycerate kinase: GbCGDNIH3_0312.
3. 3-Phospho-D-glyceroyl phosphate => D-Glyceraldehyde 3-phosphate. D-Glyceraldehyde 3-phosphate + Orthophosphate + NAD+ <=> 3-Phospho-D-glyceroyl phosphate + NADH + H+ (R01061, EC 1.2.1.12). Catalysed by glyceraldehyde 3-phosphate dehydrogenase (phosphorylating): GbCGDNIH3_0311.
4. D-Glyceraldehyde 3-phosphate <=> Glycerone phosphate (R01015, EC 5.3.1.1). Catalysed by triosephosphate isomerase (TIM): GbCGDNIH3_0826.
5. D-Glyceraldehyde 3-phosphate + Glycerone phosphate => D-Fructose 1,6-bisphosphate. D-Fructose 1,6-bisphosphate <=> Glycerone phosphate + D-Glyceraldehyde 3-phosphate (R01068, EC 4.1.2.13). Catalysed by fructose-bisphosphate aldolase, class I: GbCGDNIH3_1090.
6. D-Fructose 1,6-bisphosphate => D-Fructose 6-phosphate. D-Fructose 1,6-bisphosphate + H2O <=> D-Fructose 6-phosphate + Orthophosphate (R00762, EC 3.1.3.11). Catalysed by fructose-1,6-bisphosphatase II / sedoheptulose-1,7-bisphosphatase: GbCGDNIH3_1399.
7. D-Fructose 6-phosphate + D-Glyceraldehyde 3-phosphate <=> D-Erythrose 4-phosphate + D-Xylulose 5-phosphate (R01067, EC 2.2.1.1). Catalysed by transketolase: GbCGDNIH3_0856.
8. D-Erythrose 4-phosphate + Glycerone phosphate => Sedoheptulose 1,7-bisphosphate. Sedoheptulose 1,7-bisphosphate <=> Glycerone phosphate + D-Erythrose 4-phosphate (R01829, EC 4.1.2.13). Catalysed by fructose-bisphosphate aldolase, class I: GbCGDNIH3_1090.
9. From the product of step 7: D-Erythrose 4-phosphate + D-Fructose 6-phosphate => Sedoheptulose 7-phosphate + D-Glyceraldehyde 3-phosphate. Sedoheptulose 7-phosphate + D-Glyceraldehyde 3-phosphate <=> D-Erythrose 4-phosphate + D-Fructose 6-phosphate (R08575, EC 2.2.1.2). Catalysed by transaldolase / glucose-6-phosphate isomerase: GbCGDNIH3_0855.
10. From the product of step 8: Sedoheptulose 1,7-bisphosphate => Sedoheptulose 7-phosphate. Sedoheptulose 1,7-bisphosphate + H2O <=> Sedoheptulose 7-phosphate + Orthophosphate (R01845, EC 3.1.3.11, 3.1.3.37). Catalysed by fructose-1,6-bisphosphatase II / sedoheptulose-1,7-bisphosphatase: GbCGDNIH3_1399.
11. Sedoheptulose 7-phosphate + D-Glyceraldehyde 3-phosphate <=> D-Ribose 5-phosphate + D-Xylulose 5-phosphate (R01641, EC 2.2.1.1). Catalysed by transketolase: GbCGDNIH3_0856.
12. D-Ribose 5-phosphate <=> D-Ribulose 5-phosphate (R01056, EC 5.3.1.6). Catalysed by ribose 5-phosphate isomerase A: GbCGDNIH3_0858.
13. From the product of step 11: D-Xylulose 5-phosphate => D-Ribulose 5-phosphate. D-Ribulose 5-phosphate <=> D-Xylulose 5-phosphate (R01529, EC 5.1.3.1). Catalysed by ribulose-phosphate 3-epimerase: GbCGDNIH3_2141.
14. D-Ribulose 5-phosphate => D-Ribulose 1,5-bisphosphate. ATP + D-Ribulose 5-phosphate <=> ADP + D-Ribulose 1,5-bisphosphate (R01523, EC 2.7.1.19). Catalysed by phosphoribulokinase: GbCGDNIH3_2139.

## Further reactions
* Pyruvate => Phosphoenolpyruvate. ATP + Pyruvate + Orthophosphate <=> AMP + Phosphoenolpyruvate + Diphosphate (R00206, EC 2.7.9.1). Catalysed by pyruvate, orthophosphate dikinase: GbCGDNIH3_2098.

## Compounds on the reference map, across all species
H2O; CO2; Pyruvate; Oxaloacetate; L-Alanine; L-Aspartate; Phosphoenolpyruvate; D-Fructose 6-phosphate; Glycerone phosphate; D-Ribose 5-phosphate; D-Glyceraldehyde 3-phosphate; (S)-Malate; 3-Phospho-D-glycerate; D-Ribulose 5-phosphate; D-Xylulose 5-phosphate; 3-Phospho-D-glyceroyl phosphate; D-Erythrose 4-phosphate; D-Fructose 1,6-bisphosphate; Sedoheptulose 1,7-bisphosphate; D-Ribulose 1,5-bisphosphate; Sedoheptulose 7-phosphate

Name of this pathway: Carbon fixation in photosynthetic organisms - Granulibacter bethesdensis NIH3.1
KEGG pathway gbc00710
Class: Metabolism > Energy metabolism

## Modules complete in this genome
* CAM (Crassulacean acid metabolism), dark (M00168)

## Related pathways
* Glycolysis / Gluconeogenesis; Phenylalanine, tyrosine and tryptophan biosynthesis; Glyoxylate and dicarboxylate metabolism; Other carbon fixation pathways
